SARS coronavirus and innate immunity
Organism: Bos taurus. WikiPathways WP4912.
This pathway was inferred from Homo sapiens pathway WP4912.gpml (WP4912_r134670) with a 88.0% conversion rate.
Classified as: type I interferon signaling pathway; Coronavirus infectious disease; severe acute respiratory syndrome; viral infectious disease

SARS-CoV triggers the hosts innate immune system via the type I interferon system in dendritic cells and macrophages, which activate ISRE and IFN-b sentitive promoter elements.

Interactions (the order is not curated; it follows the arrows of the diagram):
1. IFN-alpha group (IFNAG) stimulates IFNAR2:TYK2:IFNAR1:JAK1 complex
2. IFNAR2:TYK2:IFNAR1:JAK1 complex stimulates STAT1:STAT2 complex
3. STAT1:STAT2 complex => STAT1:STAT2:IRF9 complex (modified by IRF9)
4. STAT1:STAT2:IRF9 complex stimulates ISRE response element [nucleus]
5. IFN-beta (IF1DA6) stimulates IFNAR2:TYK2:IFNAR1:JAK1 complex
6. S [vesicle] binds ACE2
7. S [vesicle] -> [Endocytosis]
8. ACE2 -> ACE2:S complex
9. [Endocytosis] stimulates DDX58 (RIGI)
10. [Endocytosis] stimulates IFIH1
11. IFIH1:DDX58 (RIGI) complex stimulates MAVS
12. MAVS stimulates IKBKE:TBK1:TRAF3 complex
13. S [vesicle] -> vesicle
14. TICAM1 stimulates IRF3
15. IRF3 => 2xIRF3 complex (catalysed by IKBKE:TBK1:TRAF3 complex)
16. 2xIRF3 complex stimulates IFN-beta response element [nucleus] (PMID 15681410)

Also drawn, without a connecting line: IRF3; TLR3 [vesicle]

Genes and proteins (19): IFNAG, STAT1, STAT2, IRF9, IKBKE, TBK1, TRAF3, IFNAR2, IFIH1, TYK2, MAVS, IF1DA6, IRF3, IFNAR1, TLR3, RIGI, ACE2, TICAM1, JAK1

Linked pathways: Endocytosis
Diagram labels: Legend; Phosphorylated protein; SARS virus protein (Spike); SARS virus (with RNA); Cell; Vesicle; Mitochondria; Nucleus; DNA
References:
- Frieman M et al. (2008) SARS coronavirus and innate immunity. Virus Res. PMID 17451827
- Spiegel M et al. (2005) Inhibition of Beta interferon induction by severe acute respiratory syndrome coronavirus suggests a two-step model for activation of interferon regulatory factor 3. J Virol. PMID 15681410